Organism: Eucalyptus grandis
Source: MapMan bin assignment (PLAZA 5.0)

Subgroup 1 (4):
LOC104421810, LOC104421815, LOC104432850, LOC104454193

EEF1B eEF1A-GDP-recycling complex (7):
Eucgr.B03448, Eucgr.G01312, LOC104414554, LOC104420014, LOC104421434, LOC104429023, LOC104433448

MapMan bin: Protein biosynthesis > translation elongation > eEF1 aminoacyl-tRNA binding factor activity
Identifier: 17.5.1
Parent bin: Protein biosynthesis > translation elongation
Child terms with annotated genes: Protein biosynthesis > translation elongation > eEF1 aminoacyl-tRNA binding factor activity > aminoacyl-tRNA binding factor (eEF1A) (4); Protein biosynthesis > translation elongation > eEF1 aminoacyl-tRNA binding factor activity > eEF1B eEF1A-GDP-recycling complex (7)
